A KEGG organism pathway
Organism: Arsenophonus endosymbiont of Aphis craccivora (Prokaryotes > Bacteria > Enterobacteria > Arsenophonus)
The steps and any description are KEGG's general ones. This genome's genes are matched to them by orthology.

Reactions
- Adenylyl-[sulfur-carrier protein] => Thiocarboxy-[sulfur-carrier protein]. [Enzyme]-S-sulfanylcysteine + Adenylyl-[sulfur-carrier protein] + Reduced acceptor <=> AMP + Thiocarboxy-[sulfur-carrier protein] + [Enzyme]-cysteine + Acceptor (R07461, EC 2.8.1.4). Catalysed by tRNA uracil 4-sulfurtransferase: thiI (E3U36_02185).
- 1-Deoxy-D-xylulose 5-phosphate + Iminoglycine + Thiocarboxy-[sulfur-carrier protein] => 2-[(2R,5Z)-2-Carboxy-4-methylthiazol-5(2H)-ylidene]ethyl phosphate. 1-Deoxy-D-xylulose 5-phosphate + Iminoglycine + Thiocarboxy-[sulfur-carrier protein] <=> 2-[(2R,5Z)-2-Carboxy-4-methylthiazol-5(2H)-ylidene]ethyl phosphate + Sulfur-carrier protein + 2 H2O (R10247, EC 2.8.1.10). Catalysed by thiazole synthase: E3U36_02040.
- 4-Amino-5-hydroxymethyl-2-methylpyrimidine diphosphate + 2-(2-Carboxy-4-methylthiazol-5-yl)ethyl phosphate => Thiamin monophosphate. 4-Amino-5-hydroxymethyl-2-methylpyrimidine diphosphate + 2-(2-Carboxy-4-methylthiazol-5-yl)ethyl phosphate <=> Thiamin monophosphate + Diphosphate + CO2 (R10712, EC 2.5.1.3). Catalysed by thiamine-phosphate pyrophosphorylase: thiE (E3U36_02055).
- Thiamin monophosphate => Thiamin diphosphate. ATP + Thiamin monophosphate <=> ADP + Thiamin diphosphate (R00617, EC 2.7.4.16). Catalysed by thiamine-monophosphate kinase: thiL (E3U36_02160).
- Thiamin monophosphate => Thiamine. Thiamin monophosphate + H2O <=> Thiamine + Orthophosphate (R02135, EC 3.1.3.100). Catalysed by ribosome biogenesis GTPase / thiamine phosphate phosphatase: rsgA (E3U36_06895).
- 4-Amino-5-hydroxymethyl-2-methylpyrimidine diphosphate + 4-Methyl-5-(2-phosphooxyethyl)thiazole => Thiamin monophosphate. 4-Amino-5-hydroxymethyl-2-methylpyrimidine diphosphate + 4-Methyl-5-(2-phosphooxyethyl)thiazole <=> Diphosphate + Thiamin monophosphate (R03223, EC 2.5.1.3). Catalysed by thiamine-phosphate pyrophosphorylase: thiE.
- Thiamin diphosphate => Thiamin monophosphate. Thiamin diphosphate + H2O <=> Thiamin monophosphate + Orthophosphate (R00615, EC 3.6.1.-). Catalysed by ribosome biogenesis GTPase / thiamine phosphate phosphatase: rsgA.
- Thiamin diphosphate => Thiamin triphosphate. Thiamin diphosphate + ADP <=> Thiamin triphosphate + AMP (R11319, EC 2.7.4.3). Catalysed by adenylate kinase: E3U36_11065.
- Thiamine => Thiamin monophosphate. ATP + Thiamine <=> ADP + Thiamin monophosphate (R02134, EC 2.7.1.89). Catalysed by thiamine kinase: E3U36_04750.
- D-Glyceraldehyde 3-phosphate + Pyruvate => 1-Deoxy-D-xylulose 5-phosphate. Pyruvate + D-Glyceraldehyde 3-phosphate <=> 1-Deoxy-D-xylulose 5-phosphate + CO2 (R05636, EC 2.2.1.7). Catalysed by 1-deoxy-D-xylulose-5-phosphate synthase: E3U36_02170.
- [Enzyme]-cysteine + L-Cysteine => [Enzyme]-S-sulfanylcysteine. [Enzyme]-cysteine + L-Cysteine <=> [Enzyme]-S-sulfanylcysteine + L-Alanine (R07460, EC 2.8.1.7). Catalysed by cysteine desulfurase: E3U36_10235.

Compounds on the reference map, across all species
NAD+; Pyridoxal phosphate; Pyruvate; Glycine; Thiamin diphosphate; L-Tyrosine; L-Cysteine; D-Glyceraldehyde 3-phosphate; Thiamine; Thiamin monophosphate; 4-Amino-5-hydroxymethyl-2-methylpyrimidine; Thiamine acetic acid; Thiamin triphosphate; Aminoimidazole ribotide; 5-(2-Hydroxyethyl)-4-methylthiazole; 4-Methyl-5-(2-phosphooxyethyl)thiazole; 4-Amino-2-methyl-5-(phosphooxymethyl)pyrimidine; 4-Amino-5-hydroxymethyl-2-methylpyrimidine diphosphate; Thiamine aldehyde; 1-Deoxy-D-xylulose 5-phosphate; Iminoglycine; Sulfur-carrier protein; [Enzyme]-cysteine; [Enzyme]-S-sulfanylcysteine; Adenylyl-[sulfur-carrier protein]; Thiocarboxy-[sulfur-carrier protein]; N-Formyl-4-amino-5-aminomethyl-2-methylpyrimidine; 2-[(2R,5Z)-2-Carboxy-4-methylthiazol-5(2H)-ylidene]ethyl phosphate; 2-(2-Carboxy-4-methylthiazol-5-yl)ethyl phosphate; 4-Amino-5-aminomethyl-2-methylpyrimidine; ADP-5-ethyl-4-methylthiazole-2-carboxylate

Name of this pathway: Thiamine metabolism - Arsenophonus endosymbiont of Aphis craccivora
KEGG pathway aed00730
Class: Metabolism > Metabolism of cofactors and vitamins

Related pathways
- Glycolysis / Gluconeogenesis; Purine metabolism; Glycine, serine and threonine metabolism; Cysteine and methionine metabolism; Phenylalanine, tyrosine and tryptophan biosynthesis; Vitamin B6 metabolism
